MapMan bin: Nucleotide metabolism > purines > phosphotransfers
Species: Spirodela polyrhiza
Database: MapMan bin assignment (MapMan store resource 545)
Identifier: 6.1.4
Parent bin: Nucleotide metabolism > purines
Child terms with annotated genes: Nucleotide metabolism > purines > phosphotransfers > adenylate kinase (6); Nucleotide metabolism > purines > phosphotransfers > guanylate kinase (3)

Nucleotide metabolism > purines > phosphotransfers > adenylate kinase (6):
spipo11g0043200 spipo12g0042900 spipo13g0019400 spipo17g0030000 spipo4g0067200 spipo7g0050400

Nucleotide metabolism > purines > phosphotransfers > guanylate kinase (3):
- spipo6g0055000
- spipo2g0071000
- spipo3g0097400
